Organism: Pycnonotus jocosus. Proteins placed by automatic annotation (unreviewed entries).

Member: 4-hydroxybenzoate polyprenyltransferase (EC 2.5.1.39). Genes: Ubiad1 (PYCJOC_R07906, A0A7L2P1B6)
  all-trans-decaprenyl diphosphate + 4-hydroxybenzoate = 4-hydroxy-3-(all-trans-decaprenyl)benzoate + diphosphate [RHEA:44564]
  menadiol + (2E,6E,10E)-geranylgeranyl diphosphate = menaquinol-4 + diphosphate [RHEA:74083]
Other members. Genes: Coq9 (PYCJOC_R05018, A0A7L2NZQ6), Coq8a (PYCJOC_R12679, A0A7L2P682)

Pathway: ubiquinone biosynthesis (cofactor biosynthesis) in Pycnonotus jocosus.
